Lipoprotein biosynthesis (diacylglyceryl transfer) in Aliirhizobium smilacinae

Class: Protein modification. Proteins placed by automatic annotation (unreviewed entries).

Member: phosphatidylglycerol--prolipoprotein diacylglyceryl transferase (EC 2.5.1.145). Genes: lgt (FHP24_17510, A0A5C4XJ93)
  L-cysteinyl-[prolipoprotein] + a 1,2-diacyl-sn-glycero-3-phospho-(1'-sn-glycerol) = an S-1,2-diacyl-sn-glyceryl-L-cysteinyl-[prolipoprotein] + sn-glycerol 1-phosphate + H(+) [RHEA:56712]
